cholesterol biosynthesis III (via desmosterol) in Microchloropsis gaditana
Subsystem of 16bestgem Nannochloropsis gaditana, a genome-scale metabolic model of Microchloropsis gaditana. It holds 4 reactions and 9 genes.

reaction | equation | compartment | EC | gene rule | PMID
RXN-11887 | 5α-cholesta-7,24-dien-3β-ol + 2 a ferrocytochrome b5 + dioxygen + 2 H+ -> 7-dehydrodesmosterol + 2 a ferricytochrome b5 + 2 H2O | cytosol | - | (Naga_100017g62) or (Naga_100461g3) | -
7-dehydrocholesterol reductase | 7-dehydrodesmosterol + NADPH + H+ -> desmosterol + NADP+ | cytosol | - | (Naga_100033g29) or (Naga_100023g24) | -
rxn01063 | desmosterol + NADPH + H+ -> cholesterol + NADP+ | cytosol | - | (Naga_100003g72 and Naga_100012g52) or (Naga_101074g2) or (Naga_100095g1) | -
delta8,24-Cholestadien-3beta-ol delta7-delta8-isomerase | 5α-cholesta-7,24-dien-3β-ol <-> zymosterol | cytosol | - | Naga_100127g13 | -